AGORA2 Selenomonas ruminantium AC2024: Ubiquinone and other terpenoid-quinone biosynthesis
Organism: Selenomonas ruminantium AC2024
19 reactions and 1 gene.

1. oxidoreductase, EC 1.14.13.-
   2-Octaprenyl-3-methyl-6-methoxy-1,4-benzoquinone + NADPH + O2 -> H2O + NADP+ + 2-Octaprenyl-3-methyl-5-hydroxy-6-methoxy-1,4-benzoquinone  (cytosol)

2. 3-demethylubiquinone-9 3-o-methyltransferase, EC 2.1.1.64
   S-Adenosyl-L-methionine + 2-Octaprenyl-3-methyl-5-hydroxy-6-methoxy-1,4-benzoquinone <-> S-Adenosyl-L-homocysteine + Ubiquinone-8  (cytosol)

3. S-adenosylmethione:2-demthylmenaquinone methyltransferase (menaquinone 8)
   2-Demethylmenaquinone 8 + S-Adenosyl-L-methionine <-> S-Adenosyl-L-homocysteine + H+ + Menaquinone 8  (cytosol)

4. Chorismate dehydratase
   chorismate -> 3-[(1-Carboxyvinyl)oxy]benzoate + H2O  (cytosol)

5. Aminodeoxyfutalosine synthase
   3-[(1-Carboxyvinyl)oxy]benzoate + S-Adenosyl-L-methionine + H2O -> 6-Amino-6-deoxyfutalosine + Bicarbonate + L-methionine  (cytosol)

6. Aminodeoxyfutalosine nucleosidase
   6-Amino-6-deoxyfutalosine + H2O -> Adenine + Dehypoxanthine futalosinate + H+  (cytosol)

7. Dehypoxanthine futalosine:S-adenosyl-L-methionine oxidoreductase (cyclizing)
   S-Adenosyl-L-methionine + Dehypoxanthine futalosinate -> Cyclic dehypoxanthine futalosine + 5-Deoxyadenosine + H+ + L-methionine  (cytosol)

8. 1,4-dihydroxy-6-naphthoate synthase (predicted reaction)
   Cyclic dehypoxanthine futalosine -> 1,4-dihydroxy-6-naphthoate + D-Glyceraldehyde  (cytosol)

9. 1,4-dihydroxy-6-naphthoate octaprenyltransferase (predicted reaction)
   1,4-dihydroxy-6-naphthoate + H+ + all-trans-Octaprenyl diphosphate -> 2-Demethylmenaquinol 8 + CO2 + Diphosphate  (cytosol)

10. Chorismate pyruvate lyase, EC 4.1.3.40
   chorismate -> 4-hydroxybenzoate + Pyruvate  (cytosol)

11. Hydroxybenzoate octaprenyltransferase, EC 2.5.1.39
   4-hydroxybenzoate + all-trans-Octaprenyl diphosphate -> 3-Octaprenyl-4-hydroxybenzoate + Diphosphate  (cytosol)

12. Octaprenyl-hydroxybenzoate decarboxylase, EC 4.1.1.-
   3-Octaprenyl-4-hydroxybenzoate + H+ -> 2-Octaprenylphenol + CO2  (cytosol)
   Genes: g.242786.CDS.53

13. 2-Octaprenylphenol hydroxylase (anaerobic)
   2-Octaprenylphenol + 2 ATP + 3 H2O + NAD+ -> 2-Octaprenyl-6-hydroxyphenol + 2 ADP + 3 H+ + NADH + 2 phosphate  (cytosol)

14. 2-octaprenyl-6-hydroxyphenol methylase, EC 2.1.1.222, 2.1.1.64
   2-Octaprenyl-6-hydroxyphenol + S-Adenosyl-L-methionine -> 2-Octaprenyl-6-methoxyphenol + S-Adenosyl-L-homocysteine + H+  (cytosol)

15. 2-octaprenyl-6-methoxyphenol hydroxylase, EC 1.14.13.-
   2-Octaprenyl-6-methoxyphenol + O2 -> 2-Octaprenyl-6-methoxy-1,4-benzoquinone + H2O  (cytosol)

16. 2-octaprenyl-6-methoxyphenol hydroxylase (anaerobic), EC 1.14.13.-
   2-Octaprenyl-6-methoxyphenol + 2 ATP + 3 H2O + NAD+ -> 2-Octaprenyl-6-methoxy-1,4-benzoquinol + 2 ADP + 3 H+ + NADH + 2 phosphate  (cytosol)

17. 2-Octaprenyl-6-methoxy-benzoquinol methylase, EC 2.1.1.201
   2-Octaprenyl-6-methoxy-1,4-benzoquinol + S-Adenosyl-L-methionine -> 2-Octaprenyl-3-methyl-6-methoxy- 1,4-benzoquinol + S-Adenosyl-L-homocysteine + H+  (cytosol)

18. 2-Octaprenyl-3-methyl-6-methoxy-1,4-benzoquinol hydroxylase (anaerobic), EC 1.14.13.-
   2-Octaprenyl-3-methyl-6-methoxy- 1,4-benzoquinol + 2 ATP + 3 H2O + NAD+ -> 2-Octaprenyl-3-methyl-5-hydroxy-6-methoxy-1,4-benzoquinol + 2 ADP + 3 H+ + NADH + 2 phosphate  (cytosol)

19. 3-Dimethylubiquinonol 3-methyltransferase, EC 2.1.1.64
   2-Octaprenyl-3-methyl-5-hydroxy-6-methoxy-1,4-benzoquinol + S-Adenosyl-L-methionine -> S-Adenosyl-L-homocysteine + H+ + Ubiquinol-8  (cytosol)